Glutathione metabolism in Cellulomonas terrae

Class: Sulfur metabolism. Proteins placed by automatic annotation (unreviewed entries).

Member: glutathione gamma-glutamate hydrolase (EC 3.4.19.13); gamma-glutamyltransferase (EC 2.3.2.2). Genes: ggt (CTE05_10030, A0A511JHM2)
  glutathione + H2O = L-cysteinylglycine + L-glutamate [RHEA:28807]
  an S-substituted glutathione + H2O = an S-substituted L-cysteinylglycine + L-glutamate [RHEA:59468]
  an N-terminal (5-L-glutamyl)-[peptide] + an alpha-amino acid = 5-L-glutamyl amino acid + an N-terminal L-alpha-aminoacyl-[peptide] [RHEA:23904]
